[NiFe] hydrogenase maturation in Desulforamulus putei DSM 12395

Class: Protein modification. Proteins placed by automatic annotation (unreviewed entries).

Member. Genes: SAMN02745133_03020 (A0A1M5CT22)
  C-terminal L-cysteinyl-[HypE protein] + carbamoyl phosphate + ATP + H2O = C-terminal S-carboxamide-L-cysteinyl-[HypE protein] + AMP + phosphate + diphosphate + H(+) [RHEA:55636]
